Isopentenyl diphosphate biosynthesis via DXP pathway in Winkia neuii

Class: Isoprenoid biosynthesis. Proteins placed by automatic annotation (unreviewed entries).

Sub-pathway: isopentenyl diphosphate from 1-deoxy-D-xylulose 5-phosphate
Step 1 of 6: 1-deoxy-D-xylulose-5-phosphate reductoisomerase (EC 1.1.1.267). Genes: dxr (CYJ19_04835, A0A2I1IPC2)
  2-C-methyl-D-erythritol 4-phosphate + NADP(+) = 1-deoxy-D-xylulose 5-phosphate + NADPH + H(+) [RHEA:13717]
Step 3 of 6: 4-(cytidine 5'-diphospho)-2-C-methyl-D-erythritol kinase (EC 2.7.1.148). Genes: ispE (CYJ19_07605, A0A2I1ILQ1)
  4-CDP-2-C-methyl-D-erythritol + ATP = 4-CDP-2-C-methyl-D-erythritol 2-phosphate + ADP + H(+) [RHEA:18437]
Step 4 of 6: 2-C-methyl-D-erythritol 2,4-cyclodiphosphate synthase (EC 4.6.1.12). Genes: ispF (CYJ19_06655, A0A2I1INA7)
  4-CDP-2-C-methyl-D-erythritol 2-phosphate = 2-C-methyl-D-erythritol 2,4-cyclic diphosphate + CMP [RHEA:23864]
Step 5 of 6: (E)-4-hydroxy-3-methylbut-2-enyl-diphosphate synthase (flavodoxin) (EC 1.17.7.3). Genes: ispG (CYJ19_04845, A0A2I1IPB3)
  (2E)-4-hydroxy-3-methylbut-2-enyl diphosphate + oxidized [flavodoxin] + H2O + 2 H(+) = 2-C-methyl-D-erythritol 2,4-cyclic diphosphate + reduced [flavodoxin] [RHEA:43604]
Step 6 of 6: 4-hydroxy-3-methylbut-2-enyl diphosphate reductase (EC 1.17.7.4). Genes: ispH (CYJ19_07760, A0A2I1ILT6)
  isopentenyl diphosphate + 2 oxidized [2Fe-2S]-[ferredoxin] + H2O = (2E)-4-hydroxy-3-methylbut-2-enyl diphosphate + 2 reduced [2Fe-2S]-[ferredoxin] + 2 H(+) [RHEA:24488]
  dimethylallyl diphosphate + 2 oxidized [2Fe-2S]-[ferredoxin] + H2O = (2E)-4-hydroxy-3-methylbut-2-enyl diphosphate + 2 reduced [2Fe-2S]-[ferredoxin] + 2 H(+) [RHEA:24825]
